Organism: Lonicera japonica
Source: MapMan bin assignment (PLAZA 5.0)

Genes assigned to this bin (3):
- Lj4A824T17
- Lj1A1032T33
- Lj2A717T23

MapMan bin: Protein biosynthesis > ribosome biogenesis > large ribosomal subunit (LSU) > LSU proteome > component RPL13
Identifier: 17.1.2.1.13
Parent bin: Protein biosynthesis > ribosome biogenesis > large ribosomal subunit (LSU) > LSU proteome
